Carbohydrate metabolism > nucleotide sugar biosynthesis > GDP-D-mannose biosynthesis
Pisum sativum, MapMan bin assignment (PLAZA 5.0)

Identifier: 3.13.1
Parent bin: Carbohydrate metabolism > nucleotide sugar biosynthesis
Child terms with annotated genes: Carbohydrate metabolism > nucleotide sugar biosynthesis > GDP-D-mannose biosynthesis > GDP-D-mannose pyrophosphorylase (VTC1) (2); Carbohydrate metabolism > nucleotide sugar biosynthesis > GDP-D-mannose biosynthesis > GDP-D-mannose pyrophosphorylase activator (KONJAC) (2); Carbohydrate metabolism > nucleotide sugar biosynthesis > GDP-D-mannose biosynthesis > GDP-D-mannose pyrophosphohydrolase (NUDT9) (1)

Carbohydrate metabolism > nucleotide sugar biosynthesis > GDP-D-mannose biosynthesis > GDP-D-mannose pyrophosphorylase (VTC1) (2):
- Psat2g038640
- Psat5g040640

Carbohydrate metabolism > nucleotide sugar biosynthesis > GDP-D-mannose biosynthesis > GDP-D-mannose pyrophosphorylase activator (KONJAC) (2):
Psat5g113640, Psat1g078720

Carbohydrate metabolism > nucleotide sugar biosynthesis > GDP-D-mannose biosynthesis > GDP-D-mannose pyrophosphohydrolase (NUDT9) (1):
- Psat7g220640
